A KEGG organism pathway
Organism: Zeus faber (John dory) (Eukaryotes > Animals > Fishes > Zeiformes)
Genes are placed on KEGG's reference pathway by orthology. The organism may not use every step.
Only part of this genome's gene assignments is listed here.

## Reactions
Retinal => Retinoate. Retinal + NAD+ + H2O <=> Retinoate + NADH + H+ (R02123, EC 1.2.1.36). Catalysed by retinal dehydrogenase: aldh1a3 (307228206), aldh1a2 (307228440), LOC307232707 (307232707).
Retinoate => all-trans-18-Hydroxyretinoic acid. Retinoate + [Reduced NADPH---hemoprotein reductase] + Oxygen <=> all-trans-18-Hydroxyretinoic acid + [Oxidized NADPH---hemoprotein reductase] + H2O (R08390, EC 1.14.14.-). Catalysed by cytochrome P450 family 26 subfamily B: cyp26b1 (307247240); cytochrome P450 family 26 subfamily C: cyp26c1 (307242048).
Retinoate => all-trans-4-Hydroxyretinoic acid. Retinoate + [Reduced NADPH---hemoprotein reductase] + Oxygen <=> all-trans-4-Hydroxyretinoic acid + [Oxidized NADPH---hemoprotein reductase] + H2O (R08392, EC 1.14.14.-). Catalysed by cytochrome P450 family 26 subfamily B: cyp26b1; cytochrome P450 family 26 subfamily C: cyp26c1.
9-cis-Retinal => 9-cis-Retinoic acid. 9-cis-Retinal + NAD+ + H2O <=> 9-cis-Retinoic acid + NADH + H+ (R08385, EC 1.2.1.36). Catalysed by retinal dehydrogenase: aldh1a3, aldh1a2, LOC307232707.
Retinyl ester => Retinol. Retinyl palmitate + H2O <=> Retinol + Hexadecanoic acid (R02368, EC 3.1.1.-). Catalysed by patatin-like phospholipase domain-containing protein 4: pnpla4 (307247779).
Retinyl ester => 11-cis-Retinol. Retinyl ester + H2O <=> 11-cis-Retinol + Fatty acid (R08388, EC 3.1.1.64). Catalysed by retinoid isomerohydrolase / lutein isomerase: LOC307234283 (307234283), rpe65a (307237623).

Name of this pathway: Retinol metabolism - Zeus faber (John dory)
KEGG pathway zfa00830
Class: Metabolism > Metabolism of cofactors and vitamins
